Root angle formation: elongation and curvature response

Organism: Corymbia citriodora
Source: Plant Reactome R-CCI-9916190; GO: gravitropism (GO:0009630)

Inferred computationally, by protein orthology, from the curated rice pathway; names of forms and residue numbers follow that pathway's proteins.

Part of: Root gravitropism
Contains the pathways:
- Reactive oxygen species (ROS) homeostasis

Steps (the source gives no order; links and order are inferred where one step's product is used by another):

1. transport of OsEGT2 from cytosol to nucleus
Equation: Homologues of OsEGT2 [cytosol] => Homologues of OsEGT2 [nucleoplasm]
Where:
  Homologues of OsEGT2 = any of gene-BT93_H3788, gene-BT93_L3850, gene-BT93_A1384
Followed by: step 2, step 3

2. Interaction between OsEGT2 and OsGXM
Equation: Homologues of OsEGT2 + Homologues of OsGXM => OsEGT2-OsGXM
Location: nucleoplasm
Where:
  Homologues of OsGXM = any of gene-BT93_F2336, gene-BT93_H1585
  OsEGT2-OsGXM = complex of Homologues of OsEGT2, Homologues of OsGXM

3. Oligomerization of OsEGT2
Equation: 8 Homologues of OsEGT2 => EGT2TF complex
Location: nucleoplasm
Where:
  EGT2TF complex = complex of 8 Homologues of OsEGT2

4. Expression of OsDrAp2
Outputs: gene-BT93_E0913
Location: nucleoplasm

5. phosphorylation of OsEGT2
Equation: Homologues of OsEGT2 + ATP => ADP + Homologues of OsEGT2-Phosphorylated + H+
Location: cytosol
Catalysed by: CPK3 (gene-BT93_A0792) [plasma membrane], obsolete calcium-dependent protein kinase activity
Where:
  Homologues of OsEGT2-Phosphorylated = any of phospho-gene-BT93_H3788, phospho-gene-BT93_L3850, phospho-gene-BT93_A1384
  phospho-gene-BT93_H3788: with O-phospho-L-serine
  phospho-gene-BT93_L3850: with O-phospho-L-serine
  phospho-gene-BT93_A1384: with O-phospho-L-serine

6. cell wall loosening by expansins
Equation: Cell Wall Martix [plant-type cell wall] => XXXG xyloglucan [Golgi lumen] + (1,4-beta-D-glucan) [plant-type cell wall]
Catalysed by: Homologues of OsEXPA3 [extracellular region], structural constituent of cell wall
Where:
  XXXG xyloglucan = XXXG xylogulcan
  Homologues of OsEXPA3 = any of OsEXPA3 (gene-BT93_A1341), OsEXPA3 (gene-BT93_A1340)

7. Expression of OsEGT1
Outputs: OsEGT1 (gene-BT93_C1689)
Location: nucleoplasm

Genes (sub-pathways included) (33): gene-BT93_A0792, gene-BT93_A0919, gene-BT93_A1340, gene-BT93_A1341, gene-BT93_A1384, gene-BT93_A2392, gene-BT93_B1886, gene-BT93_B2094, gene-BT93_C1689, gene-BT93_C1732, gene-BT93_C1733, gene-BT93_D0504, gene-BT93_D1000, gene-BT93_E0913, gene-BT93_E2568, gene-BT93_E2569, gene-BT93_E2570, gene-BT93_F2336, gene-BT93_G0792, gene-BT93_G0793, gene-BT93_G0794, gene-BT93_G2021, gene-BT93_H1585, gene-BT93_H2977, gene-BT93_H3157, gene-BT93_H3788, gene-BT93_J0766, gene-BT93_K2455, gene-BT93_K2456, gene-BT93_L1337, gene-BT93_L3038, gene-BT93_L3850, gene-BT93_L3858
Oryza sativa Japonica Group genes: CPK13, CPK5, RBOHE, RBOHF